# Homologous recombination - Megasphaera hexanoica
KEGG pathway mhw03440
Organism: Megasphaera hexanoica (Prokaryotes > Bacteria > other Bacillota > Megasphaera)
Genes are placed on KEGG's reference pathway by orthology. The organism may not use every step.
Class: Genetic Information Processing > Replication and repair

Genes:
ACT01_00540: single-stranded-DNA-specific exonuclease RecJ [K07462; EC 3.1.-.-]
ACT01_02895: single-stranded DNA-binding protein [K03111]
ACT01_10620: hypothetical protein [K03111]
ACT01_11515: hypothetical protein [K03111]
ACT01_01950: DNA recombination protein RecF [K03629]
ACT01_01825: recombination protein RecR [K06187]
ACT01_01425: DNA recombination/repair protein RecA [K03553]
ACT01_05325: ATP-dependent DNA helicase RuvA [K03550]
ruvB (ACT01_05330): ATP-dependent DNA helicase RuvB [K03551; EC 5.6.2.4]
ACT01_05320: crossover junction endodeoxyribonuclease RuvC [K01159; EC 3.1.21.10]
ACT01_04325: ATP-dependent DNA helicase RecG [K03655; EC 5.6.2.4]
ACT01_02580: AAA family ATPase [K03655; EC 5.6.2.4]
ACT01_02680: transcriptional regulator [K03655; EC 5.6.2.4]
ACT01_00575: helicase RecD [K03581; EC 3.1.11.5]
dnaE (ACT01_06675): DNA polymerase III subunit alpha [K02337; EC 2.7.7.7]
ACT01_10105: DNA polymerase III subunit alpha [K03763; EC 2.7.7.7]
ACT01_01960: DNA polymerase III subunit beta [K02338; EC 2.7.7.7]
ACT01_01835: DNA polymerase III subunit gamma/tau [K02343; EC 2.7.7.7]
ACT01_10115: DNA polymerase III subunit delta [K02340; EC 2.7.7.7]
ACT01_03185: hypothetical protein [K02341; EC 2.7.7.7]
ACT01_02435: exonuclease [K02342; EC 2.7.7.7]
ACT01_00840: hypothetical protein [K02342; EC 2.7.7.7]
ACT01_06765: hypothetical protein [K02342; EC 2.7.7.7]
ACT01_07810: primosomal protein N' [K04066; EC 5.6.2.4]
